Glycine, serine and threonine metabolism in Methanocella arvoryzae MRE50
Subsystem of KBase model GCF_000063445.1, a genome-scale metabolic model of Methanocella arvoryzae MRE50. It holds 15 reactions and 15 genes.
The model file names no subsystems; reactions are grouped by the subsystem or pathway that their identifiers have in BiGG, VMH, KEGG or MetaCyc, so a group may be only a fragment of its pathway.

1. dihydrolipoylprotein:NAD+ oxidoreductase, EC 1.8.1.4
   NAD + Dihydrolipolprotein <=> NADH + H+ + Lipoylprotein  (cytosol)
   Genes: RCI_RS01960 and RCI_RS12990

2. ATP:L-aspartate 4-phosphotransferase, EC 2.7.2.4
   ATP + L-Aspartate <=> ADP + 4-Phospho-L-aspartate  (cytosol)
   Genes: RCI_RS06215

3. L-Aspartate-4-semialdehyde:NADP+ oxidoreductase (phosphorylating), EC 1.2.1.11
   NADPH + H+ + 4-Phospho-L-aspartate => NADP + Phosphate + L-Aspartate4-semialdehyde  (cytosol)
   Genes: asd [RCI_RS10465]

4. L-Homoserine:NAD+ oxidoreductase, EC 1.1.1.3
   NAD + L-Homoserine <=> NADH + H+ + L-Aspartate4-semialdehyde  (cytosol)
   Genes: RCI_RS14010

5. L-Homoserine:NADP+ oxidoreductase, EC 1.1.1.3
   NADP + L-Homoserine <=> NADPH + H+ + L-Aspartate4-semialdehyde  (cytosol)
   Genes: RCI_RS14010

6. ATP:(R)-glycerate 3-phosphotransferase, EC 2.7.1.31
   ATP + Glycerate <=> ADP + H+ + 3-Phosphoglycerate  (cytosol)
   Genes: RCI_RS02795

7. 3-Phospho-D-glycerate:NAD+ 2-oxidoreductase, EC 1.1.1.95
   NAD + 3-Phosphoglycerate <=> NADH + H+ + 3-Phosphonooxypyruvate  (cytosol)
   Genes: serA [RCI_RS07265] and RCI_RS10395

8. 3-Phosphoserine:2-oxoglutarate aminotransferase, EC 2.6.1.52
   L-Glutamate + 3-Phosphonooxypyruvate => 2-Oxoglutarate + phosphoserine  (cytosol)

9. O-phospho-L-serine phosphohydrolase, EC 3.1.3.3
   H2O + phosphoserine => Phosphate + L-Serine  (cytosol)
   Genes: serB [RCI_RS06545] and RCI_RS06550

10. 5,10-Methylenetetrahydrofolate:glycine hydroxymethyltransferase, EC 2.1.2.1
   H2O + Glycine + 5-10-Methylenetetrahydrofolate <=> L-Serine + Tetrahydrofolate  (cytosol)
   Genes: glyA [RCI_RS06540]

11. L-serine hydro-lyase [adding 1-C-(indol-3-yl)glycerol 3-phosphate; L-tryptophan and glyceraldehyde-3-phosphate-forming], EC 4.2.1.20
   L-Serine + Indoleglycerol phosphate => H2O + L-Tryptophan + Glyceraldehyde3-phosphate  (cytosol)
   Genes: trpB [RCI_RS10170] and trpA [RCI_RS10175]

12. ATP:L-homoserine O-phosphotransferase, EC 2.7.1.39
   ATP + L-Homoserine <=> ADP + H+ + O-Phospho-L-homoserine  (cytosol)
   Genes: RCI_RS04985

13. O-phospho-L-homoserine phosphate-lyase (adding water;L-threonine-forming), EC 4.2.3.1, 4.2.99.2
   H2O + O-Phospho-L-homoserine => Phosphate + L-Threonine  (cytosol)
   Genes: thrC [RCI_RS14255]

14. L-threonine ammonia-lyase (2-oxobutanoate-forming), EC 4.3.1.19
   L-Threonine => NH3 + 2-Oxobutyrate  (cytosol)

15. L-cystathionine cysteine-lyase (deaminating; 2-oxobutanoate-forming), EC 4.4.1.1
   H2O + Cystathionine => NH3 + L-Cysteine + 2-Oxobutyrate  (cytosol)